One subsystem of Gut microbiome atlas model msp_0917, a genome-scale metabolic model of unclassified Clostridiales 5 (metagenomic species pangenome msp_0917): 3 reactions.
The model file names no subsystems; reactions are grouped by the subsystem or pathway that their identifiers have in BiGG, VMH, KEGG or MetaCyc, so a group may be only a fragment of its pathway.

1. UDP-2,3-bis(3-hydroxytetradecanoyl)-beta-D-glucosamine:2,3-bis-(3-, EC 2.4.1.182
   UDP-2,3-bis(3-hydroxytetradecanoyl)glucosamine + Lipid X <=> UDP + Lipid A disaccharide  (cytosol)

2. ATP:2,3,2',3'-tetrakis(3-hydroxytetradecanoyl)-D-glucosaminyl-beta-, EC 2.7.1.130
   ATP + Lipid A disaccharide => ADP + Lipid IV(A)  (cytosol)

3. sedoheptulose 7-phosphate isomerase, EC 5.-.-.-
   Sedoheptulose7-phosphate <=> D-Glycero-D-manno-heptose7-phosphate  (cytosol)

Subsystem: Lipopolysaccharide biosynthesis